[NiFe] hydrogenase maturation in Desulfonauticus submarinus

Class: Protein modification. Proteins placed by automatic annotation (unreviewed entries).

Member. Genes: SAMN04488516_10759 (A0A1H0ECA6)
  C-terminal L-cysteinyl-[HypE protein] + carbamoyl phosphate + ATP + H2O = C-terminal S-carboxamide-L-cysteinyl-[HypE protein] + AMP + phosphate + diphosphate + H(+) [RHEA:55636]
